# Nitrogen metabolism - Marinobacter salinisoli
KEGG pathway msan00910
Organism: Marinobacter salinisoli (Prokaryotes > Bacteria > other Gammaproteobacteria > Marinobacter)
The steps and any description are KEGG's general ones. This genome's genes are matched to them by orthology.
Class: Metabolism > Energy metabolism

The biological process of the nitrogen cycle is a complex interplay among different microorganisms catalyzing different reactions, where nitrogen is found in various oxidation states ranging from +5 in nitrate to -3 in ammonia. The core nitrogen cycle involves four reduction pathways and two oxidation pathways. Nitrogen fixation is the process of reducing atmospheric molecular nitrogen to ammonia, a biologically useful reduced form incorporated into amino acids and other vital compounds. The ability of fixing atmospheric nitrogen by the nitrogenase enzyme complex is present in restricted prokaryotes (diazotrophs). The other reduction pathways are assimilatory nitrate reduction and dissimilatory nitrate reduction both for conversion to ammonia, and denitrification. Denitrification is a respiration in which nitrate or nitrite is reduced as a terminal electron acceptor under low oxygen or anoxic conditions, producing gaseous nitrogen compounds (N2, NO and N2O) to the atmosphere. The two oxidation pathways are nitrification and anaerobic ammonium oxidation (anammox). Nitrification is the oxidation of ammonia (NH3) with oxygen into nitrite followed by the oxidation of nitrite into nitrate. The first step is performed by ammonia-oxidizing microorganisms (e.g., Nitrosomonas and Nitrosococcus) and the second step by nitrite-oxidizing microorganisms (e.g., Nitrobacter). Anammox is a biochemical process of oxidizing ammonium (NH4+) into dinitrogen gas (N2) using nitrite as an electron acceptor. It occurs in the anammoxosome, a membrane bound compartment inside the cytoplasm, of anammox bacteria (e.g., Planctomycetes).

Assimilatory nitrate reduction, nitrate => ammonia (module M00531, partly present):
1. Nitrate <=> Nitrite. Nitrite + Acceptor + H2O <=> Nitrate + Reduced acceptor (R00798, EC 1.7.99.-). Catalysed by assimilatory nitrate reductase catalytic subunit: LPB19_04710.
2. Nitrite => Ammonia. Ammonia + 3 NAD+ + 2 H2O <=> Nitrite + 3 NADH + 3 H+ (R00787, EC 1.7.1.15, 1.7.1.4). Catalysed by nitrite reductase (NADH) large subunit: nirB (LPB19_04675); nitrite reductase (NADH) small subunit: nirD (LPB19_04670); nitrite reductase [NAD(P)H] large subunit: LPB19_04680. Alternatively: Ammonia + 3 NADP+ + 2 H2O <=> Nitrite + 3 NADPH + 3 H+ (R00789, EC 1.7.1.4). Catalysed by nitrite reductase [NAD(P)H] large subunit: LPB19_04680.

Further reactions:
Ammonia => L-Glutamine. ATP + L-Glutamate + Ammonia <=> ADP + Orthophosphate + L-Glutamine (R00253, EC 6.3.1.2). Catalysed by glutamine synthetase: glnA (LPB19_06545), LPB19_12080, LPB19_00860, LPB19_00870.
L-Glutamate <=> Ammonia. L-Glutamate + NAD+ + H2O <=> 2-Oxoglutarate + Ammonia + NADH + H+ (R00243, EC 1.4.1.2). Catalysed by glutamate dehydrogenase: LPB19_14415.
L-Glutamate <=> Ammonia. L-Glutamate + NADP+ + H2O <=> 2-Oxoglutarate + Ammonia + NADPH + H+ (R00248, EC 1.4.1.13, 1.4.1.4). Catalysed by glutamate dehydrogenase (NADP+): LPB19_05300; glutamate synthase (NADPH) large chain: gltB (LPB19_06815); glutamate synthase (NADPH) small chain: LPB19_06820.
L-Glutamine => L-Glutamate. 2 L-Glutamate + NADP+ <=> L-Glutamine + 2-Oxoglutarate + NADPH + H+ (R00114, EC 1.4.1.13). Catalysed by glutamate synthase (NADPH) large chain: gltB; glutamate synthase (NADPH) small chain: LPB19_06820.
CO2 => HCO3-. HCO3- + H+ <=> CO2 + H2O (R10092, EC 4.2.1.1). Catalysed by carbonic anhydrase: LPB19_16550.
HCO3- + Cyanate => Carbamate. Cyanate + H+ + HCO3- <=> CO2 + Carbamate (R03546, EC 4.2.1.104). Catalysed by cyanate lyase: cynS (LPB19_08845).
Formamide => Ammonia + Formate. Formamide + H2O <=> Formate + Ammonia (R00524, EC 3.5.1.49). Catalysed by formamidase: LPB19_03475.
Nitrile => Ammonia. Nitrile + 2 H2O <=> Carboxylate + Ammonia (R00540, EC 3.5.5.1). Catalysed by nitrilase: LPB19_05505.

Other genes on the map:
LPB19_04705: ABC transporter substrate-binding protein [K15576]
LPB19_08830: ABC transporter substrate-binding protein [K15576]
LPB19_04700: ABC transporter permease [K15577]
ntrB (LPB19_08835): nitrate ABC transporter permease [K15577]
LPB19_04695: ABC transporter ATP-binding protein [K15578; EC 7.3.2.4]
LPB19_08840: ABC transporter ATP-binding protein [K15578; EC 7.3.2.4]
